Organism: Asparagus officinalis
Source: MapMan bin assignment (PLAZA 5.0)

Genes assigned to this bin (3):
- evm.TU.AsparagusV1_07.3528.V1.1
- evm.TU.AsparagusV1_03.1692.V1.1
- evm.TU.AsparagusV1_03.39.V1.1

MapMan bin: Protein biosynthesis > ribosome biogenesis > large ribosomal subunit (LSU) > LSU proteome > component RPL34
Identifier: 17.1.2.1.34
Parent bin: Protein biosynthesis > ribosome biogenesis > large ribosomal subunit (LSU) > LSU proteome
